Protein lipoylation via exogenous pathway in Levilactobacillus paucivorans

Class: Protein modification. Proteins placed by automatic annotation (unreviewed entries).

Sub-pathway: protein N(6)-(lipoyl)lysine from lipoate
Step 1 of 2: lipoate--protein ligase (EC 6.3.1.20). Genes: IV54_GL001251 (A0A0R2L7G0)
  L-lysyl-[lipoyl-carrier protein] + (R)-lipoate + ATP = N(6)-[(R)-lipoyl]-L-lysyl-[lipoyl-carrier protein] + AMP + diphosphate + H(+) [RHEA:49288]

Not placed at a step:
Other members. Genes: IV54_GL001193 (A0A0R2LEE8)
